CDP-diacylglycerol biosynthesis in Erwinia psidii

Class: Phospholipid metabolism. Proteins placed by automatic annotation (unreviewed entries).

Sub-pathway: CDP-diacylglycerol from sn-glycerol 3-phosphate
Step 1 of 3: glycerol-3-phosphate 1-O-acyltransferase (EC 2.3.1.15). Genes: plsB (EB241_20100, A0A3N6SG35)
  sn-glycerol 3-phosphate + an acyl-CoA = a 1-acyl-sn-glycero-3-phosphate + CoA [RHEA:15325]
Step 2 of 3: 1-acylglycerol-3-phosphate O-acyltransferase (EC 2.3.1.51). Genes: EB241_09850 (A0A3N6TTH2)
  a 1-acyl-sn-glycero-3-phosphate + an acyl-CoA = a 1,2-diacyl-sn-glycero-3-phosphate + CoA [RHEA:19709]
Step 3 of 3: phosphatidate cytidylyltransferase (EC 2.7.7.41). Genes: EB241_09060 (A0A3N6SEP2)
  a 1,2-diacyl-sn-glycero-3-phosphate + CTP + H(+) = a CDP-1,2-diacyl-sn-glycerol + diphosphate [RHEA:16229]
